L-leucine biosynthesis in Micromonospora arida

Class: Amino-acid biosynthesis. Proteins placed by automatic annotation (unreviewed entries).

Sub-pathway: L-leucine from 3-methyl-2-oxobutanoate
Step 1 of 4: 2-isopropylmalate synthase (EC 2.3.3.13). Genes: leuA (DLJ58_14285, A0A3N9X9L1)
  3-methyl-2-oxobutanoate + acetyl-CoA + H2O = (2S)-2-isopropylmalate + CoA + H(+) [RHEA:21524]
Step 2 of 4: 3-isopropylmalate dehydratase (EC 4.2.1.33). Genes: leuC (DLJ58_32190, A0A3N9WLJ8), leuD (DLJ58_32195, A0A3N9WLY7)
  (2R,3S)-3-isopropylmalate = (2S)-2-isopropylmalate [RHEA:32287]
Step 4 of 4: branched-chain-amino-acid transaminase (EC 2.6.1.42). Genes: DLJ58_02240 (A0A3N9XLQ9)
  L-leucine + 2-oxoglutarate = 4-methyl-2-oxopentanoate + L-glutamate [RHEA:18321]
  L-valine + 2-oxoglutarate = 3-methyl-2-oxobutanoate + L-glutamate [RHEA:24813]
  L-isoleucine + 2-oxoglutarate = (S)-3-methyl-2-oxopentanoate + L-glutamate [RHEA:24801]
Step 4 of 4: branched-chain-amino-acid transaminase (EC 2.6.1.42). Genes: DLJ58_02255 (A0A3N9XLQ6)
  L-isoleucine + 2-oxoglutarate = (S)-3-methyl-2-oxopentanoate + L-glutamate [RHEA:24801]
  L-leucine + 2-oxoglutarate = 4-methyl-2-oxopentanoate + L-glutamate [RHEA:18321]
  L-valine + 2-oxoglutarate = 3-methyl-2-oxobutanoate + L-glutamate [RHEA:24813]
Step 4 of 4: branched-chain-amino-acid transaminase (EC 2.6.1.42). Genes: DLJ58_06560 (A0A3N9XG54)
  L-isoleucine + 2-oxoglutarate = (S)-3-methyl-2-oxopentanoate + L-glutamate [RHEA:24801]
  L-valine + 2-oxoglutarate = 3-methyl-2-oxobutanoate + L-glutamate [RHEA:24813]
  L-leucine + 2-oxoglutarate = 4-methyl-2-oxopentanoate + L-glutamate [RHEA:18321]
